A KEGG organism pathway
Organism: Hippocampus comes (tiger tail seahorse) (Eukaryotes > Animals > Fishes > other Teleostei)
Genes are placed on KEGG's reference pathway by orthology. The organism may not use every step.

[Reaction sequence 1]
1) alpha-D-Glucose => alpha-D-Glucose 6-phosphate. ATP + alpha-D-Glucose <=> ADP + alpha-D-Glucose 6-phosphate (R01786, EC 2.7.1.1, 2.7.1.2). Catalysed by hexokinase: 109512623, hk1 (109531513), 109513389, hk2 (109525025); glucokinase: gck (109526325). Alternatively: alpha-D-Glucose + ADP <=> alpha-D-Glucose 6-phosphate + AMP (R09085, EC 2.7.1.147). Catalysed by ADP-dependent glucokinase: adpgk (109518187), adpgk2 (109528611).
2) alpha-D-Glucose 6-phosphate <=> D-Fructose 6-phosphate (R13199, EC 5.3.1.9). Catalysed by glucose-6-phosphate isomerase: gpia (109518254), gpib (109513990).
3) D-Fructose 6-phosphate => D-Fructose 1,6-bisphosphate. ATP + D-Fructose 6-phosphate <=> ADP + D-Fructose 1,6-bisphosphate (R00756, EC 2.7.1.11). Catalysed by 6-phosphofructokinase 1: 109512656, pfkmb (109522113), 109522757, 109518922, pfkla (109523291).
4) D-Fructose 1,6-bisphosphate <=> Glycerone phosphate + D-Glyceraldehyde 3-phosphate (R01068, EC 4.1.2.13). Catalysed by fructose-bisphosphate aldolase, class I: aldoab (109523988), aldocb (109509758), aldoca (109510919), aldob (109518726).
5) Glycerone phosphate <=> D-Glyceraldehyde 3-phosphate. D-Glyceraldehyde 3-phosphate <=> Glycerone phosphate (R01015, EC 5.3.1.1). Catalysed by triosephosphate isomerase (TIM): tpi1b (109515415).
6) D-Glyceraldehyde 3-phosphate <=> 3-Phospho-D-glyceroyl phosphate. D-Glyceraldehyde 3-phosphate + Orthophosphate + NAD+ <=> 3-Phospho-D-glyceroyl phosphate + NADH + H+ (R01061, EC 1.2.1.12). Catalysed by glyceraldehyde 3-phosphate dehydrogenase (phosphorylating): gapdh (109515387); glyceraldehyde-3-phosphate dehydrogenase (phosphorylating), spermatogenic: gapdhs (109529639).
7) 3-Phospho-D-glyceroyl phosphate <=> 3-Phospho-D-glycerate. ATP + 3-Phospho-D-glycerate <=> ADP + 3-Phospho-D-glyceroyl phosphate (R01512, EC 2.7.2.3). Catalysed by phosphoglycerate kinase: pgk1 (109515545).
8) 3-Phospho-D-glycerate <=> 2-Phospho-D-glycerate. 2-Phospho-D-glycerate <=> 3-Phospho-D-glycerate (R01518, EC 5.4.2.11). Catalysed by 2,3-bisphosphoglycerate-dependent phosphoglycerate mutase: 109509948, pgam2 (109508093), pgam1b (109527400); bisphosphoglycerate/phosphoglycerate mutase: bpgm (109530859).
9) 2-Phospho-D-glycerate <=> Phosphoenolpyruvate. 2-Phospho-D-glycerate <=> Phosphoenolpyruvate + H2O (R00658, EC 4.2.1.11). Catalysed by enolase 1/2/3: 109528055, eno1a (109511788), eno3 (109518446), eno2 (109515439), eno1b (109531463); enolase 4: eno4 (109523031).
10) Phosphoenolpyruvate => Pyruvate. ATP + Pyruvate <=> ADP + Phosphoenolpyruvate (R00200, EC 2.7.1.40). Catalysed by pyruvate kinase: pkma (109513914), 109507641, pklr (109522774).

[Reaction sequence 2]
1) Oxaloacetate => Phosphoenolpyruvate. GTP + Oxaloacetate <=> GDP + Phosphoenolpyruvate + CO2 (R00431, EC 4.1.1.32). Catalysed by phosphoenolpyruvate carboxykinase (GTP): pck1 (109510298), pck2 (109527863). Alternatively: ITP + Oxaloacetate <=> IDP + Phosphoenolpyruvate + CO2 (R00726, EC 4.1.1.32). Catalysed by phosphoenolpyruvate carboxykinase (GTP): pck1, pck2.
2) Phosphoenolpyruvate <=> 2-Phospho-D-glycerate. Reaction R00658 (109528055, eno1a, eno3, eno2, eno1b, eno4), as in step 9 of reaction sequence 1.
3) 2-Phospho-D-glycerate <=> 3-Phospho-D-glycerate. Reaction R01518 (109509948, pgam2, pgam1b, bpgm), as in step 8 of reaction sequence 1.
4) 3-Phospho-D-glycerate <=> 3-Phospho-D-glyceroyl phosphate. Reaction R01512 (pgk1), as in step 7 of reaction sequence 1.
5) 3-Phospho-D-glyceroyl phosphate <=> D-Glyceraldehyde 3-phosphate. Reaction R01061 (gapdh, gapdhs), as in step 6 of reaction sequence 1.
6) D-Glyceraldehyde 3-phosphate <=> Glycerone phosphate. Reaction R01015 (tpi1b), as in step 5 of reaction sequence 1.
7) Glycerone phosphate + D-Glyceraldehyde 3-phosphate <=> D-Fructose 1,6-bisphosphate. Reaction R01068 (aldoab, aldocb, aldoca, aldob), as in step 4 of reaction sequence 1.
8) D-Fructose 1,6-bisphosphate => D-Fructose 6-phosphate. D-Fructose 1,6-bisphosphate + H2O <=> D-Fructose 6-phosphate + Orthophosphate (R00762, EC 3.1.3.11). Catalysed by fructose-1,6-bisphosphatase I: fbp1a (109513503), fbp2 (109513504), 109529101.

[Reaction sequence 3]
1) Pyruvate + Thiamin diphosphate => 2-(alpha-Hydroxyethyl)thiamine diphosphate. Pyruvate + Thiamin diphosphate <=> 2-(alpha-Hydroxyethyl)thiamine diphosphate + CO2 (R00014, EC 1.2.4.1). Catalysed by pyruvate dehydrogenase E1 component subunit alpha: 109518662, 109517947, 109517948; pyruvate dehydrogenase E1 component subunit beta: pdhb (109510341).
2) 2-(alpha-Hydroxyethyl)thiamine diphosphate + Enzyme N6-(lipoyl)lysine <=> [Dihydrolipoyllysine-residue acetyltransferase] S-acetyldihydrolipoyllysine + Thiamin diphosphate (R03270, EC 1.2.4.1). Catalysed by pyruvate dehydrogenase E1 component subunit alpha: 109518662, 109517947, 109517948; pyruvate dehydrogenase E1 component subunit beta: pdhb.
3) [Dihydrolipoyllysine-residue acetyltransferase] S-acetyldihydrolipoyllysine <=> Acetyl-CoA + Enzyme N6-(dihydrolipoyl)lysine. Acetyl-CoA + Enzyme N6-(dihydrolipoyl)lysine <=> CoA + [Dihydrolipoyllysine-residue acetyltransferase] S-acetyldihydrolipoyllysine (R02569, EC 2.3.1.12). Catalysed by pyruvate dehydrogenase E2 component (dihydrolipoyllysine-residue acetyltransferase): dlat (109517998).
Alternative to steps 1-3: Pyruvate => Acetyl-CoA. Pyruvate + CoA + NAD+ <=> Acetyl-CoA + CO2 + NADH + H+ (R00209, EC 1.2.1.104). Catalysed by pyruvate dehydrogenase E1 component subunit alpha: 109518662, 109517947, 109517948; pyruvate dehydrogenase E1 component subunit beta: pdhb; dihydrolipoyl dehydrogenase: dld (109507936); pyruvate dehydrogenase E2 component (dihydrolipoyllysine-residue acetyltransferase): dlat.
4) Enzyme N6-(dihydrolipoyl)lysine <=> Enzyme N6-(lipoyl)lysine. Enzyme N6-(dihydrolipoyl)lysine + NAD+ <=> Enzyme N6-(lipoyl)lysine + NADH + H+ (R07618, EC 1.8.1.4). Catalysed by dihydrolipoyl dehydrogenase: dld.

[Further reactions]
alpha-D-Glucose <=> beta-D-Glucose (R01602, EC 5.1.3.3). Catalysed by aldose 1-epimerase: galm (109523227).
beta-D-Glucose => beta-D-Glucose 6-phosphate. ATP + beta-D-Glucose <=> ADP + beta-D-Glucose 6-phosphate (R01600, EC 2.7.1.1, 2.7.1.2). Catalysed by hexokinase: 109512623, hk1, 109513389, hk2; glucokinase: gck.
beta-D-Glucose <=> beta-D-Glucose 6-phosphate. beta-D-Glucose + ADP <=> beta-D-Glucose 6-phosphate + AMP (R09086, EC 2.7.1.147). Catalysed by ADP-dependent glucokinase: adpgk, adpgk2.
alpha-D-Glucose 6-phosphate => alpha-D-Glucose. alpha-D-Glucose 6-phosphate + H2O <=> alpha-D-Glucose + Orthophosphate (R01788, EC 3.1.3.9). Catalysed by glucose-6-phosphatase: g6pc1a.2 (109512415), g6pc1a.1 (109512421), g6pc3 (109513332).
alpha-D-Glucose 6-phosphate <=> beta-D-Glucose 6-phosphate (R02739, EC 5.3.1.9). Catalysed by glucose-6-phosphate isomerase: gpia, gpib.
alpha-D-Glucose 6-phosphate <=> beta-D-Fructose 6-phosphate (R02740, EC 5.3.1.9). Catalysed by glucose-6-phosphate isomerase: gpia, gpib.
3-Phospho-D-glyceroyl phosphate <=> 2,3-Bisphospho-D-glycerate (R01662, EC 5.4.2.4). Catalysed by bisphosphoglycerate/phosphoglycerate mutase: bpgm.
2,3-Bisphospho-D-glycerate <=> 3-Phospho-D-glycerate. 2,3-Bisphospho-D-glycerate + Protein histidine <=> 3-Phospho-D-glycerate + Protein N(tau)-phospho-L-histidine (R01516, EC 5.4.2.11). Catalysed by bisphosphoglycerate/phosphoglycerate mutase: bpgm.
2,3-Bisphospho-D-glycerate => 2-Phospho-D-glycerate. 2,3-Bisphospho-D-glycerate + H2O <=> 2-Phospho-D-glycerate + Orthophosphate (R09532, EC 3.1.3.80). Catalysed by multiple inositol-polyphosphate phosphatase / 2,3-bisphosphoglycerate 3-phosphatase: minpp1b (109526516), 109528786.
Acetate => Acetyl-CoA. ATP + Acetate + CoA <=> AMP + Diphosphate + Acetyl-CoA (R00235, EC 6.2.1.1). Catalysed by acetyl-CoA synthetase: acss2 (109528671), acss1 (109524862).
Acetaldehyde <=> Acetate. Acetaldehyde + NAD+ + H2O <=> Acetate + NADH + H+ (R00710, EC 1.2.1.3). Catalysed by aldehyde dehydrogenase (NAD+): aldh16a1 (109530027), aldh3a2b (109532035), aldh2 (109521879), 109510584; aldehyde dehydrogenase family 9 member A1: aldh9a1a.1 (109516943), aldh9a1b (109521205); aldehyde dehydrogenase family 7 member A1: aldh7a1 (109522068).
Acetaldehyde <=> Acetate. Acetaldehyde + NADP+ + H2O <=> Acetate + NADPH + H+ (R00711, EC 1.2.1.5). Catalysed by aldehyde dehydrogenase (NAD(P)+): aldh3b4 (109511573).
(S)-Lactate <=> Pyruvate. (S)-Lactate + NAD+ <=> Pyruvate + NADH + H+ (R00703, EC 1.1.1.27). Catalysed by L-lactate dehydrogenase: 109522934, ldha (109530357), ldhba (109520108).
Ethanol <=> Acetaldehyde. Ethanol + NADP+ <=> Acetaldehyde + NADPH + H+ (R00746, EC 1.1.1.2). Catalysed by alcohol dehydrogenase (NADP+): akr1a1a (109514126), akr1a1b (109506839).
Ethanol <=> Acetaldehyde. Ethanol + NAD+ <=> Acetaldehyde + NADH + H+ (R00754, EC 1.1.1.1). Catalysed by S-(hydroxymethyl)glutathione dehydrogenase / alcohol dehydrogenase: 109522860, 109524414.
D-Glucose 1-phosphate <=> alpha-D-Glucose 6-phosphate (R00959, EC 5.4.2.2). Catalysed by phosphoglucomutase: pgm1 (109519109), 109521153; phosphoglucomutase / phosphopentomutase: pgm2 (109519855).

[Compounds on the reference map, across all species]
Pyruvate; Acetyl-CoA; D-Glucose; Acetate; Oxaloacetate; Thiamin diphosphate; Phosphoenolpyruvate; Acetaldehyde; D-Fructose 6-phosphate; D-Glucose 1-phosphate; Glycerone phosphate; D-Glyceraldehyde 3-phosphate; (S)-Lactate; 3-Phospho-D-glycerate; beta-D-Glucose; 3-Phospho-D-glyceroyl phosphate; alpha-D-Glucose; D-Fructose 1,6-bisphosphate; Ethanol; 2-Phospho-D-glycerate; alpha-D-Glucose 6-phosphate; 2,3-Bisphospho-D-glycerate; beta-D-Glucose 6-phosphate; Salicin; 2-(alpha-Hydroxyethyl)thiamine diphosphate; Arbutin; Arbutin 6-phosphate; Salicin 6-phosphate; Enzyme N6-(lipoyl)lysine; Enzyme N6-(dihydrolipoyl)lysine; [Dihydrolipoyllysine-residue acetyltransferase] S-acetyldihydrolipoyllysine

The pathway described above: Glycolysis / Gluconeogenesis - Hippocampus comes (tiger tail seahorse)
KEGG pathway hcq00010
Class: Metabolism > Carbohydrate metabolism

Glycolysis is the process of converting glucose into pyruvate and generating small amounts of ATP (energy) and NADH (reducing power). It is a central pathway that produces important precursor metabolites: six-carbon compounds of glucose-6P and fructose-6P and three-carbon compounds of glycerone-P, glyceraldehyde-3P, glycerate-3P, phosphoenolpyruvate, and pyruvate. Acetyl-CoA, another important precursor metabolite, is produced by oxidative decarboxylation of pyruvate. When the enzyme genes of this pathway are examined in completely sequenced genomes, the reaction steps of three-carbon compounds from glycerone-P to pyruvate form a conserved core module, which is found in almost all organisms and which sometimes contains operon structures in bacterial genomes. Gluconeogenesis is a synthesis pathway of glucose from noncarbohydrate precursors. It is essentially a reversal of glycolysis with minor variations of alternative paths.

[Modules complete in this genome]
Glycolysis, core module involving three-carbon compounds (M00002)
Gluconeogenesis, oxaloacetate => fructose-6P (M00003)
Glycolysis (Embden-Meyerhof pathway), glucose => pyruvate (M00001)
Pyruvate oxidation, pyruvate => acetyl-CoA (M00307)

[Related pathways]
Citrate cycle (TCA cycle); Pentose phosphate pathway; Starch and sucrose metabolism; Pyruvate metabolism; Propanoate metabolism
